Hydrogen sulfide biosynthesis in Trabulsiella odontotermitis

Class: Sulfur metabolism. Proteins placed by automatic annotation (unreviewed entries).

Sub-pathway: sulfite from sulfate
Step 1 of 3: sulfate adenylyltransferase (EC 2.7.7.4). Genes: cysD (GM31_14595, A0A0L0GI35), cysN (GM31_14590, A0A0L0H0D5)
  sulfate + ATP + H(+) = adenosine 5'-phosphosulfate + diphosphate [RHEA:18133]
Step 2 of 3: adenylyl-sulfate kinase (EC 2.7.1.25). Genes: cysC (GM31_14585, A0A0L0GYX4)
  adenosine 5'-phosphosulfate + ATP = 3'-phosphoadenylyl sulfate + ADP + H(+) [RHEA:24152]
Step 3 of 3: phosphoadenylyl-sulfate reductase (thioredoxin) (EC 1.8.4.8). Genes: cysH (GM31_14605, A0A0L0H069)
  [thioredoxin]-disulfide + sulfite + adenosine 3',5'-bisphosphate + 2 H(+) = [thioredoxin]-dithiol + 3'-phosphoadenylyl sulfate [RHEA:11724]

Sub-pathway: hydrogen sulfide from sulfite (NADPH route)
Step 1 of 1: assimilatory sulfite reductase (NADPH) (EC 1.8.1.2). Genes: cysI (GM31_14610, A0A0L0GYY0), cysJ (GM31_14615, A0A0L0H0E1)
  hydrogen sulfide + 3 NADP(+) + 3 H2O = sulfite + 3 NADPH + 4 H(+) [RHEA:13801]
